Glycolysis in Sulfuricaulis limicola HA5

Genome GCF_002355735.1 (Gammaproteobacteria); 12 of 18 orthologous groups present.

- Glk, Glucokinase (COG0837; EC 2.7.1.2): SCL_RS05420 (WP_096360277.1, 331 aa)
- Pgi, Glucose-6-phosphate isomerase (COG0166; EC 5.3.1.9): SCL_RS09270 (WP_096360953.1, 466 aa)
- PfkA, 6-phosphofructokinase, ATP- or PPi-dependent (COG0205; EC 2.7.1.11;EC 2.7.1.90): SCL_RS01570 (WP_096359344.1, 422 aa)
- RbsK, 6-phosphofructokinase, ribokinase family (COG0524; EC 2.7.1.11): SCL_RS12465 (WP_096361508.1, 323 aa)
- Fba, Fructose bisphosphate aldolase, class II (COG0191; EC 4.1.2.13): SCL_RS11890 (WP_096361400.1, 408 aa), SCL_RS11970 (WP_096361416.1, 354 aa)
- Fba1, Fructose bisphosphate aldolase, class I (COG3588; EC 4.1.2.13): SCL_RS06875 (WP_096360532.1, 340 aa)
- TpiA, Triosephosphate isomerase (COG0149; EC 5.3.1.1): SCL_RS10165 (WP_096361109.1, 252 aa)
- GapA, Glyceraldehyde-3-phosphate dehydrogenase (COG0057; EC 1.2.1.12): SCL_RS11985 (WP_096361419.1, 332 aa)
- Pgk, 3-phosphoglycerate kinase (COG0126; EC 2.7.2.3): SCL_RS11980 (WP_096361418.1, 393 aa)
- GpmI, Phosphoglycerate mutase, BPG-independent (COG0696; EC 5.4.2.12): SCL_RS01805 (WP_269458332.1, 519 aa)
- Eno, Enolase (COG0148; EC 4.2.1.11): SCL_RS07605 (WP_096360658.1, 431 aa)
- PykF, Pyruvate kinase (COG0469; EC 2.7.1.40): SCL_RS11975 (WP_096361417.1, 480 aa)
Not found in this genome: Hxk (COG5026), OxdD (COG2140), Pfk2 (COG4809), FbaB (COG1830), GpmA (COG0588), ApgM (COG3635)
